# Protein translocation > peroxisome > importomer translocation system > receptor export system > Pex1-Pex6 subcomplex

Organism: Selaginella moellendorffii
Source: MapMan bin assignment (PLAZA 5.0)

Protein translocation > peroxisome > importomer translocation system > receptor export system > Pex1-Pex6 subcomplex > component Pex1 (1):
SMO236G0075

Protein translocation > peroxisome > importomer translocation system > receptor export system > Pex1-Pex6 subcomplex > component Pex6 (1):
- SMO200G0083

Identifier: 23.4.1.5.1
Parent bin: Protein translocation > peroxisome > importomer translocation system > receptor export system
Child terms with annotated genes: Protein translocation > peroxisome > importomer translocation system > receptor export system > Pex1-Pex6 subcomplex > component Pex1 (1); Protein translocation > peroxisome > importomer translocation system > receptor export system > Pex1-Pex6 subcomplex > component Pex6 (1)
